Riboflavin biosynthesis in Nocardioides soli

Class: Cofactor biosynthesis. Proteins placed by automatic annotation (unreviewed entries).

Sub-pathway: 2-hydroxy-3-oxobutyl phosphate from D-ribulose 5-phosphate
Step 1 of 1: 3,4-dihydroxy-2-butanone-4-phosphate synthase (EC 4.1.99.12); GTP cyclohydrolase II (EC 3.5.4.25). Genes: ribBA (FHU40_004263, A0A7W4VZ35)
  D-ribulose 5-phosphate = (2S)-2-hydroxy-3-oxobutyl phosphate + formate + H(+) [RHEA:18457]
  GTP + 4 H2O = 2,5-diamino-6-hydroxy-4-(5-phosphoribosylamino)-pyrimidine + formate + 2 phosphate + 3 H(+) [RHEA:23704]

Sub-pathway: 5-amino-6-(D-ribitylamino)uracil from GTP
Step 2 of 4: diaminohydroxyphosphoribosylaminopyrimidine deaminase (EC 3.5.4.26); 5-amino-6-(5-phosphoribosylamino)uracil reductase (EC 1.1.1.193). Genes: FHU40_004260 (A0A7W4VZ16)
  2,5-diamino-6-hydroxy-4-(5-phosphoribosylamino)-pyrimidine + H2O + H(+) = 5-amino-6-(5-phospho-D-ribosylamino)uracil + NH4(+) [RHEA:21868]
  5-amino-6-(5-phospho-D-ribitylamino)uracil + NADP(+) = 5-amino-6-(5-phospho-D-ribosylamino)uracil + NADPH + H(+) [RHEA:17845]

Sub-pathway: riboflavin from 2-hydroxy-3-oxobutyl phosphate and 5-amino-6-(D-ribitylamino)uracil
Step 1 of 2: 6,7-dimethyl-8-ribityllumazine synthase (EC 2.5.1.78). Genes: ribH (FHU40_004264, A0A7W4W032)
  (2S)-2-hydroxy-3-oxobutyl phosphate + 5-amino-6-(D-ribitylamino)uracil = 6,7-dimethyl-8-(1-D-ribityl)lumazine + phosphate + 2 H2O + H(+) [RHEA:26152]
